L-leucine biosynthesis in Heliorestis acidaminivorans

Class: Amino-acid biosynthesis. Proteins placed by automatic annotation (unreviewed entries).

Sub-pathway: L-leucine from 3-methyl-2-oxobutanoate
Step 1 of 4: 2-isopropylmalate synthase (EC 2.3.3.13). Genes: leuA (F9B85_06135, A0A6I0ESJ7)
  3-methyl-2-oxobutanoate + acetyl-CoA + H2O = (2S)-2-isopropylmalate + CoA + H(+) [RHEA:21524]
Step 2 of 4: 3-isopropylmalate dehydratase (EC 4.2.1.33). Genes: leuC (F9B85_06130, A0A6I0ETR3), leuD (F9B85_06125, A0A6I0F2D1)
  (2R,3S)-3-isopropylmalate = (2S)-2-isopropylmalate [RHEA:32287]
Step 3 of 4: 3-isopropylmalate dehydrogenase (EC 1.1.1.85). Genes: leuB (F9B85_06120, A0A6I0F416)
  (2R,3S)-3-isopropylmalate + NAD(+) = 4-methyl-2-oxopentanoate + CO2 + NADH [RHEA:32271]
Step 4 of 4: branched-chain-amino-acid transaminase (EC 2.6.1.42). Genes: ilvE (F9B85_06160, A0A6I0F1Z8)
  L-leucine + 2-oxoglutarate = 4-methyl-2-oxopentanoate + L-glutamate [RHEA:18321]
  L-valine + 2-oxoglutarate = 3-methyl-2-oxobutanoate + L-glutamate [RHEA:24813]
  L-isoleucine + 2-oxoglutarate = (S)-3-methyl-2-oxopentanoate + L-glutamate [RHEA:24801]
